Pathway: Pentose and glucuronate interconversions - Solitalea canadensis
KEGG pathway scn00040
Organism: Solitalea canadensis (Prokaryotes > Bacteria > Bacteroidota > Solitalea)
The steps and any description are KEGG's general ones. This genome's genes are matched to them by orthology.
Class: Metabolism > Carbohydrate metabolism

## Reactions
- UDP-glucose <=> UDP-glucuronate. UDP-glucose + H2O + 2 NAD+ <=> UDP-glucuronate + 2 NADH + 2 H+ (R00286, EC 1.1.1.22). Catalysed by UDPglucose 6-dehydrogenase: Solca_3165, Solca_4478.
- D-Xylulose <=> D-Xylulose 5-phosphate. ATP + D-Xylulose <=> ADP + D-Xylulose 5-phosphate (R01639, EC 2.7.1.17). Catalysed by xylulokinase: Solca_1608.
- D-Altronate => 2-Dehydro-3-deoxy-D-gluconate. D-Altronate <=> 2-Dehydro-3-deoxy-D-gluconate + H2O (R01540, EC 4.2.1.7). Catalysed by altronate hydrolase: Solca_1643.
- D-Xylose <=> D-Xylulose (R01432, EC 5.3.1.5). Catalysed by xylose isomerase: Solca_1609.
- D-Ribulose 5-phosphate <=> D-Xylulose 5-phosphate (R01529, EC 5.1.3.1). Catalysed by ribulose-phosphate 3-epimerase: Solca_1810.
